Organism: Caballeronia terrestris. Proteins placed by automatic annotation (unreviewed entries).

Other members. Genes: lspA (AWB67_01193, A0A158G830)

Pathway: lipoprotein biosynthesis (signal peptide cleavage) (protein modification) in Caballeronia terrestris.
